Malonyl-CoA biosynthesis in Helicobacter enhydrae

Class: Lipid metabolism. Proteins placed by automatic annotation (unreviewed entries).

Sub-pathway: malonyl-CoA from acetyl-CoA
Step 1 of 1: biotin carboxylase (EC 6.3.4.14). Genes: BBW65_06945 (A0A1B1U781)
  N(6)-biotinyl-L-lysyl-[protein] + hydrogencarbonate + ATP = N(6)-carboxybiotinyl-L-lysyl-[protein] + ADP + phosphate + H(+) [RHEA:13501]
Step 1 of 1: acetyl-CoA carboxytransferase (EC 2.1.3.15). Genes: accD (BBW65_05500, A0A1B1U6H3), accA (BBW65_07175, A0A1B1U744)
  N(6)-carboxybiotinyl-L-lysyl-[protein] + acetyl-CoA = N(6)-biotinyl-L-lysyl-[protein] + malonyl-CoA [RHEA:54728]

Not placed at a step:
Other members. Genes: BBW65_01990 (A0A1B1U4I7)
